Organism: Beta vulgaris subsp. vulgaris
Source: MapMan bin assignment (MapMan store resource 534)

Genes assigned to this bin (1):
- bv4_086760_aukk

MapMan bin: Protein modification > methylation > lysine N-methyltransferase activities > PrmA-type lysine N-methyltransferase
Identifier: 18.10.1.2
Parent bin: Protein modification > methylation > lysine N-methyltransferase activities
